AGORA2 Polynesia massiliensis MS3: Propanoate metabolism
Organism: Polynesia massiliensis MS3
4 reactions and 18 genes.
Reactions are grouped by the subsystem they have in other AGORA2 strains.

1. Acetoacetyl Coenzyme A:Acetate Coa-Transferase (AACOAT), EC 6.2.1.16
   Acetoacetate + ATP + CoA => Acetoacetyl-CoA + AMP + Diphosphate  (cytoplasm)
   Genes: unknown gene and (Polynesia_massiliensis_MS3.RAST.CDS.2661 or Polynesia_massiliensis_MS3.RAST.CDS.5275 or Polynesia_massiliensis_MS3.RAST.CDS.5651)

2. 2-Oxobutanoate formate lyase (OBTFL), EC 2.3.1.54
   2-Oxobutanoate + CoA => Formate + Propanoyl-CoA  (cytoplasm)
   Genes: Polynesia_massiliensis_MS3.RAST.CDS.7494 or Polynesia_massiliensis_MS3.RAST.CDS.7318 or Polynesia_massiliensis_MS3.RAST.CDS.2187 or Polynesia_massiliensis_MS3.RAST.CDS.3625 or Polynesia_massiliensis_MS3.RAST.CDS.4793 or Polynesia_massiliensis_MS3.RAST.CDS.444 or Polynesia_massiliensis_MS3.RAST.CDS.5514 or Polynesia_massiliensis_MS3.RAST.CDS.7554 or Polynesia_massiliensis_MS3.RAST.CDS.3372 or Polynesia_massiliensis_MS3.RAST.CDS.5516 or Polynesia_massiliensis_MS3.RAST.CDS.5320

3. Phosphate acetyltransferase (PTA2), EC 2.3.1.8
   phosphate + Propanoyl-CoA => CoA + Propanoyl phosphate  (cytoplasm)
   Genes: Polynesia_massiliensis_MS3.RAST.CDS.2428

4. Propionate kinase (PPAKr), EC 2.7.2.1
   ADP + Propanoyl phosphate <=> ATP + Propionate  (cytoplasm)
   Genes: Polynesia_massiliensis_MS3.RAST.CDS.4278 or Polynesia_massiliensis_MS3.RAST.CDS.2427 or Polynesia_massiliensis_MS3.RAST.CDS.6376